Regulon: Sme2.5_04397.1_g00003.1 targets
Species: Solanum melongena
Database: PlantRegMap
Method: promoter scan with the factor's binding motif, no further support

Genes with the motif in their promoter (688):
Sme2.5_01559.1_g00004.1, Sme2.5_06643.1_g00006.1, Sme2.5_04285.1_g00001.1, Sme2.5_01250.1_g00003.1, Sme2.5_04028.1_g00004.1, Sme2.5_02918.1_g00004.1, Sme2.5_00336.1_g00005.1, Sme2.5_03436.1_g00006.1, Sme2.5_00600.1_g00018.1, Sme2.5_21750.1_g00001.1, Sme2.5_00194.1_g00015.1, Sme2.5_00322.1_g00010.1, Sme2.5_00128.1_g00009.1, Sme2.5_11349.1_g00001.1, Sme2.5_02437.1_g00010.1, Sme2.5_02330.1_g00004.1, Sme2.5_07356.1_g00002.1, Sme2.5_06421.1_g00006.1, Sme2.5_08887.1_g00001.1, Sme2.5_17271.1_g00002.1, Sme2.5_01223.1_g00005.1, Sme2.5_00629.1_g00001.1, Sme2.5_00905.1_g00002.1, Sme2.5_00143.1_g00003.1, Sme2.5_02979.1_g00005.1,
Sme2.5_03867.1_g00006.1, Sme2.5_03448.1_g00005.1, Sme2.5_10561.1_g00010.1, Sme2.5_23543.1_g00001.1, Sme2.5_00833.1_g00012.1, Sme2.5_02627.1_g00006.1, Sme2.5_06308.1_g00002.1, Sme2.5_00121.1_g00015.1, Sme2.5_01455.1_g00010.1, Sme2.5_02754.1_g00009.1, Sme2.5_02440.1_g00007.1, Sme2.5_04156.1_g00007.1, Sme2.5_01188.1_g00015.1, Sme2.5_01312.1_g00007.1, Sme2.5_03073.1_g00011.1, Sme2.5_00818.1_g00010.1, Sme2.5_14129.1_g00001.1, Sme2.5_04922.1_g00002.1, Sme2.5_15310.1_g00001.1, Sme2.5_00100.1_g00014.1, Sme2.5_06589.1_g00009.1, Sme2.5_00286.1_g00002.1, Sme2.5_08241.1_g00001.1, Sme2.5_01611.1_g00001.1, Sme2.5_00533.1_g00013.1,
Sme2.5_31196.1_g00001.1, Sme2.5_16229.1_g00001.1, Sme2.5_07900.1_g00003.1, Sme2.5_07587.1_g00003.1, Sme2.5_06403.1_g00004.1, Sme2.5_12798.1_g00001.1, Sme2.5_17427.1_g00001.1, Sme2.5_01714.1_g00003.1, Sme2.5_11227.1_g00002.1, Sme2.5_00004.1_g00034.1, Sme2.5_02139.1_g00002.1, Sme2.5_02942.1_g00005.1, Sme2.5_00053.1_g00006.1, Sme2.5_04218.1_g00004.1, Sme2.5_00928.1_g00007.1, Sme2.5_12743.1_g00001.1, Sme2.5_10176.1_g00005.1, Sme2.5_00875.1_g00007.1, Sme2.5_00166.1_g00012.1, Sme2.5_00908.1_g00012.1, Sme2.5_00791.1_g00005.1, Sme2.5_00406.1_g00008.1, Sme2.5_24261.1_g00001.1, Sme2.5_02373.1_g00003.1, Sme2.5_02720.1_g00008.1,
Sme2.5_00905.1_g00013.1, Sme2.5_19507.1_g00001.1, Sme2.5_12045.1_g00001.1, Sme2.5_01107.1_g00011.1, Sme2.5_00652.1_g00005.1, Sme2.5_00909.1_g00004.1, Sme2.5_09067.1_g00001.1, Sme2.5_02721.1_g00007.1, Sme2.5_01151.1_g00011.1, Sme2.5_02051.1_g00001.1, Sme2.5_17047.1_g00001.1, Sme2.5_03868.1_g00007.1, Sme2.5_12888.1_g00001.1, Sme2.5_08401.1_g00003.1, Sme2.5_00187.1_g00011.1, Sme2.5_10847.1_g00003.1, Sme2.5_01144.1_g00001.1, Sme2.5_00805.1_g00010.1, Sme2.5_11028.1_g00001.1, Sme2.5_20482.1_g00001.1, Sme2.5_02813.1_g00005.1, Sme2.5_00442.1_g00015.1, Sme2.5_07054.1_g00003.1, Sme2.5_02898.1_g00007.1, Sme2.5_00971.1_g00022.1,
Sme2.5_03854.1_g00006.1, Sme2.5_07592.1_g00004.1, Sme2.5_03953.1_g00005.1, Sme2.5_09360.1_g00002.1, Sme2.5_05786.1_g00001.1, Sme2.5_06269.1_g00001.1, Sme2.5_00938.1_g00010.1, Sme2.5_01596.1_g00015.1, Sme2.5_09571.1_g00002.1, Sme2.5_05276.1_g00003.1, Sme2.5_07210.1_g00002.1, Sme2.5_00003.1_g00025.1, Sme2.5_01441.1_g00005.1, Sme2.5_11565.1_g00001.1, Sme2.5_00573.1_g00010.1, Sme2.5_09603.1_g00002.1, Sme2.5_02500.1_g00006.1, Sme2.5_10099.1_g00001.1, Sme2.5_08775.1_g00002.1, Sme2.5_02437.1_g00009.1, Sme2.5_01826.1_g00001.1, Sme2.5_10422.1_g00003.1, Sme2.5_00036.1_g00029.1, Sme2.5_01483.1_g00004.1, Sme2.5_01399.1_g00005.1,
Sme2.5_13032.1_g00002.1, Sme2.5_06692.1_g00006.1, Sme2.5_06216.1_g00001.1, Sme2.5_07992.1_g00002.1, Sme2.5_08344.1_g00003.1, Sme2.5_02023.1_g00010.1, Sme2.5_11014.1_g00002.1, Sme2.5_02074.1_g00004.1, Sme2.5_00835.1_g00011.1, Sme2.5_01797.1_g00002.1, Sme2.5_17854.1_g00002.1, Sme2.5_09962.1_g00002.1, Sme2.5_04379.1_g00001.1, Sme2.5_14940.1_g00002.1, Sme2.5_08472.1_g00002.1, Sme2.5_01123.1_g00001.1, Sme2.5_00116.1_g00006.1, Sme2.5_00837.1_g00006.1, Sme2.5_01114.1_g00009.1, Sme2.5_01396.1_g00011.1, Sme2.5_01216.1_g00011.1, Sme2.5_01302.1_g00005.1, Sme2.5_02976.1_g00001.1, Sme2.5_05155.1_g00003.1, Sme2.5_03092.1_g00005.1,
Sme2.5_03817.1_g00001.1, Sme2.5_02895.1_g00003.1, Sme2.5_00629.1_g00011.1, Sme2.5_00161.1_g00026.1, Sme2.5_00400.1_g00014.1, Sme2.5_19410.1_g00001.1, Sme2.5_30077.1_g00001.1, Sme2.5_00529.1_g00009.1, Sme2.5_05086.1_g00005.1, Sme2.5_06113.1_g00006.1, Sme2.5_16069.1_g00001.1, Sme2.5_07319.1_g00003.1, Sme2.5_00606.1_g00006.1, Sme2.5_01607.1_g00009.1, Sme2.5_08904.1_g00002.1, Sme2.5_01693.1_g00003.1, Sme2.5_00950.1_g00005.1, Sme2.5_00723.1_g00010.1, Sme2.5_00407.1_g00012.1, Sme2.5_07796.1_g00003.1, Sme2.5_04156.1_g00006.1, Sme2.5_31219.1_g00001.1, Sme2.5_03737.1_g00007.1, Sme2.5_03084.1_g00005.1, Sme2.5_02016.1_g00003.1,
Sme2.5_00776.1_g00016.1, Sme2.5_06839.1_g00007.1, Sme2.5_05034.1_g00004.1, Sme2.5_00494.1_g00006.1, Sme2.5_03085.1_g00002.1, Sme2.5_04953.1_g00003.1, Sme2.5_06055.1_g00004.1, Sme2.5_01170.1_g00011.1, Sme2.5_01955.1_g00002.1, Sme2.5_09600.1_g00001.1, Sme2.5_00427.1_g00001.1, Sme2.5_00017.1_g00018.1, Sme2.5_12547.1_g00001.1, Sme2.5_08178.1_g00002.1, Sme2.5_10017.1_g00003.1, Sme2.5_01461.1_g00004.1, Sme2.5_18695.1_g00002.1, Sme2.5_00937.1_g00005.1, Sme2.5_00177.1_g00021.1, Sme2.5_12596.1_g00001.1, Sme2.5_04263.1_g00005.1, Sme2.5_07117.1_g00002.1, Sme2.5_02730.1_g00010.1, Sme2.5_02365.1_g00002.1, Sme2.5_04104.1_g00002.1,
Sme2.5_24955.1_g00001.1, Sme2.5_03105.1_g00005.1, Sme2.5_00060.1_g00010.1, Sme2.5_06256.1_g00006.1, Sme2.5_10740.1_g00002.1, Sme2.5_04481.1_g00001.1, Sme2.5_03016.1_g00010.1, Sme2.5_07038.1_g00006.1, Sme2.5_07080.1_g00001.1, Sme2.5_02821.1_g00005.1, Sme2.5_00562.1_g00018.1, Sme2.5_02244.1_g00002.1, Sme2.5_04552.1_g00002.1, Sme2.5_00558.1_g00016.1, Sme2.5_08965.1_g00002.1, Sme2.5_00609.1_g00011.1, Sme2.5_10109.1_g00003.1, Sme2.5_25677.1_g00001.1, Sme2.5_13105.1_g00001.1, Sme2.5_01600.1_g00005.1, Sme2.5_00009.1_g00007.1, Sme2.5_00247.1_g00002.1, Sme2.5_00037.1_g00022.1, Sme2.5_00104.1_g00002.1, Sme2.5_05614.1_g00001.1,
Sme2.5_08680.1_g00002.1, Sme2.5_00102.1_g00013.1, Sme2.5_07725.1_g00003.1, Sme2.5_00531.1_g00006.1, Sme2.5_00137.1_g00022.1, Sme2.5_00511.1_g00009.1, Sme2.5_04763.1_g00002.1, Sme2.5_10853.1_g00006.1, Sme2.5_01452.1_g00006.1, Sme2.5_03700.1_g00008.1, Sme2.5_13464.1_g00001.1, Sme2.5_05412.1_g00003.1, Sme2.5_08577.1_g00001.1, Sme2.5_01753.1_g00013.1, Sme2.5_00087.1_g00028.1, Sme2.5_01890.1_g00001.1, Sme2.5_10189.1_g00004.1, Sme2.5_01000.1_g00001.1, Sme2.5_21005.1_g00001.1, Sme2.5_09703.1_g00003.1, Sme2.5_03859.1_g00003.1, Sme2.5_06700.1_g00004.1, Sme2.5_03906.1_g00010.1, Sme2.5_01818.1_g00006.1, Sme2.5_25497.1_g00001.1,
Sme2.5_00025.1_g00004.1, Sme2.5_09398.1_g00001.1, Sme2.5_01398.1_g00006.1, Sme2.5_00144.1_g00023.1, Sme2.5_00006.1_g00043.1, Sme2.5_05906.1_g00003.1, Sme2.5_04127.1_g00002.1, Sme2.5_00220.1_g00011.1, Sme2.5_00134.1_g00003.1, Sme2.5_02876.1_g00005.1, Sme2.5_00556.1_g00004.1, Sme2.5_15164.1_g00002.1, Sme2.5_00179.1_g00004.1, Sme2.5_14370.1_g00001.1, Sme2.5_00055.1_g00005.1, Sme2.5_03404.1_g00003.1, Sme2.5_00893.1_g00004.1, Sme2.5_03631.1_g00002.1, Sme2.5_02756.1_g00005.1, Sme2.5_02918.1_g00005.1, Sme2.5_00324.1_g00001.1, Sme2.5_03486.1_g00003.1, Sme2.5_10722.1_g00002.1, Sme2.5_09743.1_g00003.1, Sme2.5_03496.1_g00006.1,
Sme2.5_02545.1_g00002.1, Sme2.5_16189.1_g00001.1, Sme2.5_00198.1_g00009.1, Sme2.5_01715.1_g00005.1, Sme2.5_00378.1_g00010.1, Sme2.5_07984.1_g00001.1, Sme2.5_04303.1_g00004.1, Sme2.5_11256.1_g00002.1, Sme2.5_00136.1_g00007.1, Sme2.5_25205.1_g00001.1, Sme2.5_01002.1_g00004.1, Sme2.5_03419.1_g00005.1, Sme2.5_01383.1_g00003.1, Sme2.5_03616.1_g00007.1, Sme2.5_24766.1_g00001.1, Sme2.5_20689.1_g00001.1, Sme2.5_07166.1_g00003.1, Sme2.5_06945.1_g00001.1, Sme2.5_11400.1_g00002.1, Sme2.5_00226.1_g00024.1, Sme2.5_23081.1_g00001.1, Sme2.5_18297.1_g00001.1, Sme2.5_11211.1_g00002.1, Sme2.5_00359.1_g00013.1, Sme2.5_00126.1_g00004.1,
Sme2.5_00603.1_g00024.1, Sme2.5_02201.1_g00002.1, Sme2.5_00932.1_g00009.1, Sme2.5_03642.1_g00002.1, Sme2.5_02324.1_g00002.1, Sme2.5_04670.1_g00003.1, Sme2.5_02397.1_g00002.1, Sme2.5_09373.1_g00001.1, Sme2.5_07966.1_g00006.1, Sme2.5_00968.1_g00003.1, Sme2.5_02076.1_g00012.1, Sme2.5_03678.1_g00002.1, Sme2.5_02230.1_g00004.1, Sme2.5_05860.1_g00002.1, Sme2.5_13383.1_g00003.1, Sme2.5_02068.1_g00001.1, Sme2.5_20462.1_g00001.1, Sme2.5_00536.1_g00013.1, Sme2.5_00475.1_g00005.1, Sme2.5_12599.1_g00002.1, Sme2.5_20697.1_g00002.1, Sme2.5_17013.1_g00002.1, Sme2.5_06230.1_g00002.1, Sme2.5_02771.1_g00002.1, Sme2.5_05778.1_g00002.1,
Sme2.5_00304.1_g00010.1, Sme2.5_00187.1_g00012.1, Sme2.5_00013.1_g00031.1, Sme2.5_07423.1_g00005.1, Sme2.5_00783.1_g00001.1, Sme2.5_01031.1_g00009.1, Sme2.5_12203.1_g00002.1, Sme2.5_02477.1_g00003.1, Sme2.5_27464.1_g00001.1, Sme2.5_00805.1_g00004.1, Sme2.5_03094.1_g00006.1, Sme2.5_00497.1_g00009.1, Sme2.5_15676.1_g00002.1, Sme2.5_15653.1_g00002.1, Sme2.5_00620.1_g00005.1, Sme2.5_14064.1_g00002.1, Sme2.5_02998.1_g00007.1, Sme2.5_05197.1_g00003.1, Sme2.5_00236.1_g00018.1, Sme2.5_02998.1_g00006.1, Sme2.5_05574.1_g00006.1, Sme2.5_07531.1_g00002.1, Sme2.5_00260.1_g00005.1, Sme2.5_08569.1_g00001.1, Sme2.5_15234.1_g00001.1,
Sme2.5_02622.1_g00005.1, Sme2.5_03598.1_g00005.1, Sme2.5_29857.1_g00001.1, Sme2.5_00156.1_g00023.1, Sme2.5_05356.1_g00003.1, Sme2.5_00109.1_g00002.1, Sme2.5_03940.1_g00004.1, Sme2.5_13280.1_g00001.1, Sme2.5_09246.1_g00001.1, Sme2.5_21581.1_g00001.1, Sme2.5_16012.1_g00002.1, Sme2.5_05438.1_g00005.1, Sme2.5_08332.1_g00001.1, Sme2.5_09434.1_g00001.1, Sme2.5_07537.1_g00002.1, Sme2.5_03942.1_g00003.1, Sme2.5_00737.1_g00010.1, Sme2.5_00198.1_g00012.1, Sme2.5_00502.1_g00004.1, Sme2.5_03363.1_g00004.1, Sme2.5_02643.1_g00005.1, Sme2.5_20085.1_g00001.1, Sme2.5_03878.1_g00002.1, Sme2.5_04475.1_g00004.1, Sme2.5_04046.1_g00001.1,
Sme2.5_01206.1_g00009.1, Sme2.5_11864.1_g00004.1, Sme2.5_18053.1_g00001.1, Sme2.5_03812.1_g00003.1, Sme2.5_03402.1_g00004.1, Sme2.5_10015.1_g00002.1, Sme2.5_00420.1_g00012.1, Sme2.5_01575.1_g00005.1, Sme2.5_12717.1_g00002.1, Sme2.5_00503.1_g00013.1, Sme2.5_02135.1_g00007.1, Sme2.5_00053.1_g00027.1, Sme2.5_05597.1_g00003.1, Sme2.5_14926.1_g00002.1, Sme2.5_02013.1_g00009.1, Sme2.5_02623.1_g00002.1, Sme2.5_01458.1_g00006.1, Sme2.5_12553.1_g00003.1, Sme2.5_02044.1_g00009.1, Sme2.5_02757.1_g00004.1, Sme2.5_03500.1_g00004.1, Sme2.5_14239.1_g00003.1, Sme2.5_01250.1_g00011.1, Sme2.5_01748.1_g00001.1, Sme2.5_01095.1_g00006.1,
Sme2.5_03436.1_g00007.1, Sme2.5_05220.1_g00005.1, Sme2.5_04581.1_g00004.1, Sme2.5_01599.1_g00004.1, Sme2.5_01467.1_g00007.1, Sme2.5_03583.1_g00001.1, Sme2.5_06977.1_g00003.1, Sme2.5_08436.1_g00001.1, Sme2.5_11849.1_g00001.1, Sme2.5_00544.1_g00010.1, Sme2.5_01733.1_g00003.1, Sme2.5_02016.1_g00002.1, Sme2.5_10292.1_g00005.1, Sme2.5_06283.1_g00002.1, Sme2.5_00368.1_g00007.1, Sme2.5_17462.1_g00001.1, Sme2.5_05299.1_g00001.1, Sme2.5_00108.1_g00020.1, Sme2.5_02636.1_g00006.1, Sme2.5_06654.1_g00002.1, Sme2.5_02267.1_g00005.1, Sme2.5_03465.1_g00009.1, Sme2.5_02628.1_g00007.1, Sme2.5_12335.1_g00001.1, Sme2.5_01741.1_g00005.1,
Sme2.5_18218.1_g00001.1, Sme2.5_00219.1_g00006.1, Sme2.5_16354.1_g00002.1, Sme2.5_04851.1_g00004.1, Sme2.5_02017.1_g00006.1, Sme2.5_03712.1_g00001.1, Sme2.5_00905.1_g00014.1, Sme2.5_00744.1_g00009.1, Sme2.5_16938.1_g00001.1, Sme2.5_03222.1_g00001.1, Sme2.5_04067.1_g00001.1, Sme2.5_10309.1_g00002.1, Sme2.5_01769.1_g00005.1, Sme2.5_01100.1_g00006.1, Sme2.5_04483.1_g00005.1, Sme2.5_02039.1_g00003.1, Sme2.5_01371.1_g00003.1, Sme2.5_00065.1_g00022.1, Sme2.5_04777.1_g00005.1, Sme2.5_01167.1_g00008.1, Sme2.5_05634.1_g00008.1, Sme2.5_02531.1_g00004.1, Sme2.5_01117.1_g00010.1, Sme2.5_10561.1_g00002.1, Sme2.5_02153.1_g00008.1,
Sme2.5_12750.1_g00005.1, Sme2.5_00475.1_g00004.1, Sme2.5_25854.1_g00001.1, Sme2.5_02450.1_g00001.1, Sme2.5_04687.1_g00006.1, Sme2.5_04454.1_g00009.1, Sme2.5_00024.1_g00023.1, Sme2.5_02243.1_g00005.1, Sme2.5_09834.1_g00003.1, Sme2.5_07117.1_g00003.1, Sme2.5_00944.1_g00004.1, Sme2.5_00048.1_g00013.1, Sme2.5_06429.1_g00002.1, Sme2.5_07741.1_g00004.1, Sme2.5_01696.1_g00005.1, Sme2.5_10662.1_g00001.1, Sme2.5_00240.1_g00005.1, Sme2.5_07056.1_g00002.1, Sme2.5_04843.1_g00001.1, Sme2.5_00499.1_g00026.1, Sme2.5_03674.1_g00001.1, Sme2.5_07925.1_g00001.1, Sme2.5_01750.1_g00002.1, Sme2.5_14968.1_g00001.1, Sme2.5_06117.1_g00002.1,
Sme2.5_00609.1_g00009.1, Sme2.5_03308.1_g00005.1, Sme2.5_01804.1_g00010.1, Sme2.5_06150.1_g00001.1, Sme2.5_00547.1_g00010.1, Sme2.5_00939.1_g00008.1, Sme2.5_04527.1_g00006.1, Sme2.5_01559.1_g00005.1, Sme2.5_06152.1_g00004.1, Sme2.5_09172.1_g00003.1, Sme2.5_08391.1_g00004.1, Sme2.5_03565.1_g00007.1, Sme2.5_01862.1_g00007.1, Sme2.5_14689.1_g00001.1, Sme2.5_14133.1_g00001.1, Sme2.5_10109.1_g00002.1, Sme2.5_03513.1_g00007.1, Sme2.5_00128.1_g00008.1, Sme2.5_05081.1_g00004.1, Sme2.5_01632.1_g00005.1, Sme2.5_03765.1_g00009.1, Sme2.5_00239.1_g00013.1, Sme2.5_05121.1_g00001.1, Sme2.5_00767.1_g00002.1, Sme2.5_05308.1_g00004.1,
Sme2.5_15733.1_g00002.1, Sme2.5_21068.1_g00001.1, Sme2.5_08964.1_g00004.1, Sme2.5_00531.1_g00005.1, Sme2.5_00931.1_g00006.1, Sme2.5_01158.1_g00026.1, Sme2.5_17781.1_g00001.1, Sme2.5_01279.1_g00001.1, Sme2.5_05273.1_g00010.1, Sme2.5_04536.1_g00005.1, Sme2.5_00266.1_g00012.1, Sme2.5_00470.1_g00008.1, Sme2.5_03554.1_g00007.1, Sme2.5_07038.1_g00007.1, Sme2.5_03506.1_g00001.1, Sme2.5_05295.1_g00001.1, Sme2.5_03581.1_g00007.1, Sme2.5_10600.1_g00002.1, Sme2.5_17350.1_g00001.1, Sme2.5_00270.1_g00011.1, Sme2.5_00085.1_g00048.1, Sme2.5_04958.1_g00001.1, Sme2.5_01575.1_g00006.1, Sme2.5_00108.1_g00018.1, Sme2.5_12095.1_g00002.1,
Sme2.5_01775.1_g00002.1, Sme2.5_14131.1_g00001.1, Sme2.5_00055.1_g00012.1, Sme2.5_00567.1_g00005.1, Sme2.5_01253.1_g00021.1, Sme2.5_16717.1_g00001.1, Sme2.5_10961.1_g00003.1, Sme2.5_03808.1_g00003.1, Sme2.5_05588.1_g00003.1, Sme2.5_00235.1_g00016.1, Sme2.5_01730.1_g00019.1, Sme2.5_03840.1_g00001.1, Sme2.5_17415.1_g00001.1, Sme2.5_01832.1_g00003.1, Sme2.5_01794.1_g00005.1, Sme2.5_13181.1_g00002.1, Sme2.5_02923.1_g00002.1, Sme2.5_00280.1_g00010.1, Sme2.5_00317.1_g00010.1, Sme2.5_09398.1_g00002.1, Sme2.5_06838.1_g00001.1, Sme2.5_03886.1_g00009.1, Sme2.5_01806.1_g00001.1, Sme2.5_04938.1_g00002.1, Sme2.5_08180.1_g00001.1,
Sme2.5_02418.1_g00015.1, Sme2.5_05290.1_g00002.1, Sme2.5_01252.1_g00004.1, Sme2.5_00907.1_g00015.1, Sme2.5_15209.1_g00001.1, Sme2.5_05331.1_g00008.1, Sme2.5_03278.1_g00001.1, Sme2.5_03287.1_g00001.1, Sme2.5_06764.1_g00002.1, Sme2.5_14791.1_g00001.1, Sme2.5_02049.1_g00008.1, Sme2.5_01090.1_g00010.1, Sme2.5_07073.1_g00003.1, Sme2.5_03073.1_g00010.1, Sme2.5_12233.1_g00002.1, Sme2.5_12219.1_g00002.1, Sme2.5_00499.1_g00027.1, Sme2.5_02649.1_g00003.1, Sme2.5_20804.1_g00001.1, Sme2.5_07971.1_g00001.1, Sme2.5_17513.1_g00001.1, Sme2.5_02622.1_g00004.1, Sme2.5_03299.1_g00007.1, Sme2.5_20536.1_g00002.1, Sme2.5_00339.1_g00015.1,
Sme2.5_05731.1_g00001.1, Sme2.5_03307.1_g00002.1, Sme2.5_07925.1_g00005.1, Sme2.5_17617.1_g00001.1, Sme2.5_07662.1_g00002.1, Sme2.5_09756.1_g00001.1, Sme2.5_01442.1_g00011.1, Sme2.5_07051.1_g00005.1, Sme2.5_08391.1_g00003.1, Sme2.5_05823.1_g00005.1, Sme2.5_17271.1_g00001.1, Sme2.5_04566.1_g00001.1, Sme2.5_13331.1_g00003.1, Sme2.5_01723.1_g00010.1, Sme2.5_00578.1_g00003.1, Sme2.5_04425.1_g00002.1, Sme2.5_00768.1_g00017.1, Sme2.5_01468.1_g00002.1, Sme2.5_03684.1_g00006.1, Sme2.5_03723.1_g00004.1, Sme2.5_05094.1_g00004.1, Sme2.5_01508.1_g00002.1, Sme2.5_01725.1_g00004.1, Sme2.5_01563.1_g00001.1, Sme2.5_23246.1_g00001.1,
Sme2.5_00187.1_g00013.1, Sme2.5_05374.1_g00001.1, Sme2.5_08548.1_g00001.1, Sme2.5_14961.1_g00002.1, Sme2.5_02425.1_g00007.1, Sme2.5_00710.1_g00008.1, Sme2.5_08163.1_g00001.1, Sme2.5_02229.1_g00010.1, Sme2.5_01177.1_g00002.1, Sme2.5_10675.1_g00002.1, Sme2.5_12676.1_g00001.1, Sme2.5_07377.1_g00003.1, Sme2.5_05899.1_g00003.1, Sme2.5_09660.1_g00002.1, Sme2.5_11446.1_g00002.1, Sme2.5_06634.1_g00002.1, Sme2.5_00557.1_g00005.1, Sme2.5_07944.1_g00003.1, Sme2.5_24847.1_g00002.1, Sme2.5_15847.1_g00003.1, Sme2.5_12553.1_g00002.1, Sme2.5_04106.1_g00002.1, Sme2.5_00060.1_g00011.1, Sme2.5_00848.1_g00008.1, Sme2.5_22642.1_g00001.1,
Sme2.5_08158.1_g00002.1, Sme2.5_07351.1_g00002.1, Sme2.5_00374.1_g00004.1, Sme2.5_00155.1_g00014.1, Sme2.5_03630.1_g00002.1, Sme2.5_04306.1_g00005.1, Sme2.5_03579.1_g00006.1, Sme2.5_00407.1_g00013.1, Sme2.5_00091.1_g00019.1, Sme2.5_04851.1_g00005.1, Sme2.5_05070.1_g00001.1, Sme2.5_01943.1_g00016.1, Sme2.5_01158.1_g00004.1, Sme2.5_05047.1_g00005.1, Sme2.5_12337.1_g00003.1, Sme2.5_00162.1_g00022.1, Sme2.5_00021.1_g00030.1, Sme2.5_03468.1_g00002.1, Sme2.5_11574.1_g00001.1, Sme2.5_05278.1_g00003.1, Sme2.5_09072.1_g00006.1, Sme2.5_04670.1_g00004.1, Sme2.5_13590.1_g00004.1, Sme2.5_03842.1_g00006.1, Sme2.5_22885.1_g00001.1,
Sme2.5_02415.1_g00001.1, Sme2.5_02918.1_g00003.1, Sme2.5_06413.1_g00003.1, Sme2.5_05045.1_g00004.1, Sme2.5_00018.1_g00011.1, Sme2.5_28777.1_g00001.1, Sme2.5_19735.1_g00001.1, Sme2.5_05880.1_g00001.1, Sme2.5_15957.1_g00002.1, Sme2.5_15506.1_g00002.1, Sme2.5_14668.1_g00001.1, Sme2.5_00511.1_g00010.1, Sme2.5_03230.1_g00006.1, Sme2.5_00250.1_g00008.1, Sme2.5_00112.1_g00022.1, Sme2.5_03354.1_g00006.1, Sme2.5_00938.1_g00009.1, Sme2.5_15898.1_g00001.1, Sme2.5_03902.1_g00002.1, Sme2.5_02857.1_g00003.1, Sme2.5_12355.1_g00001.1, Sme2.5_02772.1_g00006.1, Sme2.5_11446.1_g00003.1, Sme2.5_00089.1_g00014.1, Sme2.5_05648.1_g00001.1,
Sme2.5_04801.1_g00004.1, Sme2.5_04520.1_g00001.1, Sme2.5_05637.1_g00004.1, Sme2.5_04097.1_g00002.1, Sme2.5_01432.1_g00009.1, Sme2.5_06244.1_g00001.1, Sme2.5_11169.1_g00003.1, Sme2.5_07373.1_g00001.1, Sme2.5_05888.1_g00002.1, Sme2.5_03668.1_g00004.1, Sme2.5_02480.1_g00004.1, Sme2.5_04662.1_g00001.1, Sme2.5_01030.1_g00013.1
